# Mismatch repair - Parabacteroides absconsus
KEGG pathway pabc03430
Organism: Parabacteroides absconsus (Prokaryotes > Bacteria > Bacteroidota > Parabacteroides)
The steps and any description are KEGG's general ones. This genome's genes are matched to them by orthology.
Only part of this genome's gene assignments is listed here.
Class: Genetic Information Processing > Replication and repair

## Genes
* ligA (NEE14_001735): DNA ligase (NAD+) [K01972; EC 6.5.1.2]
* dnaE (NEE14_013640): DNA polymerase III subunit alpha [K02337; EC 2.7.7.7]
* dnaN (NEE14_003005): DNA polymerase III subunit beta [K02338; EC 2.7.7.7]
* holA (NEE14_003165): DNA polymerase III subunit delta [K02340; EC 2.7.7.7]
* ssb (NEE14_005040): single-strand DNA-binding protein [K03111]
* mutS (NEE14_010905): DNA mismatch repair protein MutS [K03555]
* mutL (NEE14_009450): DNA mismatch repair protein MutL [K03572]
* xseA (NEE14_013370): exodeoxyribonuclease VII large subunit [K03601; EC 3.1.11.6]
* xseB (NEE14_013365): exodeoxyribonuclease VII small subunit [K03602; EC 3.1.11.6]
* recJ (NEE14_000850): single-stranded-DNA-specific exonuclease [K07462; EC 3.1.-.-]
